Coenzyme metabolism > tetrapyrrole biosynthesis > 5-aminolevulinic acid formation > glutamyl-tRNA reductase activity > glutamyl-tRNA reductase (GluTR)
Spirodela polyrhiza, MapMan bin assignment (MapMan store resource 545)

Identifier: 7.12.1.2.1
Parent bin: Coenzyme metabolism > tetrapyrrole biosynthesis > 5-aminolevulinic acid formation > glutamyl-tRNA reductase activity

Genes assigned to this bin (2):
- spipo0g0023900
- spipo2g0126400
